Organism: Aspergillus taichungensis. Proteins placed by automatic annotation (unreviewed entries).

Member: very-long-chain (3R)-3-hydroxyacyl-CoA dehydratase (EC 4.2.1.134). Genes: BDW42DRAFT_178951 (A0A2J5HHE0), BDW42DRAFT_170857 (A0A2J5HSZ1)
  a very-long-chain (3R)-3-hydroxyacyl-CoA = a very-long-chain (2E)-enoyl-CoA + H2O [RHEA:45812]
Member: very-long-chain 3-oxoacyl-CoA reductase (EC 1.1.1.330). Genes: BDW42DRAFT_197464 (A0A2J5HG93)
  a very-long-chain (3R)-3-hydroxyacyl-CoA + NADP(+) = a very-long-chain 3-oxoacyl-CoA + NADPH + H(+) [RHEA:48680]

Pathway: fatty acid biosynthesis (lipid metabolism) in Aspergillus taichungensis.
